Organism: Synechocystis sp. PCC 6803

Inferred computationally, by protein orthology, from the curated rice pathway; names of forms and residue numbers follow that pathway's proteins.

Steps in order:

Step 1. glutamate-1-semialdehyde 2,1-aminomutase
glutamate-1-semialdehyde => 5-amino-levulinate
Takes place in: plastid stroma
Enzyme or catalyst: hemL, glutamate-1-semialdehyde 2,1-aminomutase activity (EC 5.4.3.8)
Where:
  glutamate-1-semialdehyde = (S)-4-amino-5-oxopentanoic acid
  5-amino-levulinate = 5-ammoniolevulinate
Followed by: step 2

Step 2. porphobilinogen synthase
2 5-amino-levulinate => PBG + 2 H2O
Takes place in: plastid stroma
Enzyme or catalyst: hemB, porphobilinogen synthase activity (EC 4.2.1.24)
Where:
  PBG = porphobilinogen(1-)
Followed by: step 3

Step 3. hydroxymethylbilane synthase
4 PBG + H2O => 4 NH3 + HMBL
Takes place in: plastid stroma
Enzyme or catalyst: hemC, hydroxymethylbilane synthase activity (EC 2.5.1.61)
Where:
  HMBL = preuroporphyrinogen(8-)

Genes (3): hemB, hemC, hemL

Pathway: Tetrapyrrole biosynthesis I
Plant Reactome R-SPC-4827054; GO: tetrapyrrole biosynthetic process (GO:0033014)

Part of: Cofactor biosyntheses